Organism: Lactiplantibacillus garii. Proteins placed by automatic annotation (unreviewed entries).

Sub-pathway: L-histidine from 5-phospho-alpha-D-ribose 1-diphosphate
Step 1 of 9: ATP phosphoribosyltransferase (EC 2.4.2.17). Genes: hisG (D1831_02025, A0A426DA99)
  1-(5-phospho-beta-D-ribosyl)-ATP + diphosphate = 5-phospho-alpha-D-ribose 1-diphosphate + ATP [RHEA:18473]
Step 2 of 9: phosphoribosyl-ATP diphosphatase (EC 3.6.1.31). Genes: hisE (D1831_02060, A0A3R8L352)
  1-(5-phospho-beta-D-ribosyl)-ATP + H2O = 1-(5-phospho-beta-D-ribosyl)-5'-AMP + diphosphate + H(+) [RHEA:22828]
Step 3 of 9: phosphoribosyl-AMP cyclohydrolase (EC 3.5.4.19); phosphoribosyl-ATP diphosphatase (EC 3.6.1.31). Genes: hisI (D1831_02055, A0A426DA78)
  1-(5-phospho-beta-D-ribosyl)-5'-AMP + H2O = 1-(5-phospho-beta-D-ribosyl)-5-[(5-phospho-beta-D-ribosylamino)methylideneamino]imidazole-4-carboxamide [RHEA:20049]
  1-(5-phospho-beta-D-ribosyl)-ATP + H2O = 1-(5-phospho-beta-D-ribosyl)-5'-AMP + diphosphate + H(+) [RHEA:22828]
Step 4 of 9: 1-(5-phosphoribosyl)-5-[(5-phosphoribosylamino)methylideneamino]imidazole-4-carboxamide isomerase (EC 5.3.1.16). Genes: hisA (D1831_02045, A0A3R8J9D0)
  1-(5-phospho-beta-D-ribosyl)-5-[(5-phospho-beta-D-ribosylamino)methylideneamino]imidazole-4-carboxamide = 5-[(5-phospho-1-deoxy-D-ribulos-1-ylimino)methylamino]-1-(5-phospho-beta-D-ribosyl)imidazole-4-carboxamide [RHEA:15469]
Step 5 of 9: imidazole glycerol-phosphate synthase (EC 4.3.2.10). Genes: hisF (D1831_02050, A0A3R8KN72)
  5-[(5-phospho-1-deoxy-D-ribulos-1-ylimino)methylamino]-1-(5-phospho-beta-D-ribosyl)imidazole-4-carboxamide + L-glutamine = D-erythro-1-(imidazol-4-yl)glycerol 3-phosphate + 5-amino-1-(5-phospho-beta-D-ribosyl)imidazole-4-carboxamide + L-glutamate + H(+) [RHEA:24793]
Step 5 of 9: imidazole glycerol-phosphate synthase (EC 4.3.2.10); glutaminase (EC 3.5.1.2). Genes: hisH (D1831_02040, A0A3R8KGN4)
  5-[(5-phospho-1-deoxy-D-ribulos-1-ylimino)methylamino]-1-(5-phospho-beta-D-ribosyl)imidazole-4-carboxamide + L-glutamine = D-erythro-1-(imidazol-4-yl)glycerol 3-phosphate + 5-amino-1-(5-phospho-beta-D-ribosyl)imidazole-4-carboxamide + L-glutamate + H(+) [RHEA:24793]
  L-glutamine + H2O = L-glutamate + NH4(+) [RHEA:15889]
Step 6 of 9: imidazoleglycerol-phosphate dehydratase (EC 4.2.1.19). Genes: hisB (D1831_02035, A0A426DAB3)
  D-erythro-1-(imidazol-4-yl)glycerol 3-phosphate = 3-(imidazol-4-yl)-2-oxopropyl phosphate + H2O [RHEA:11040]
Step 7 of 9: histidinol-phosphate transaminase (EC 2.6.1.9). Genes: hisC (D1831_02065, A0A3R8QT22)
  L-histidinol phosphate + 2-oxoglutarate = 3-(imidazol-4-yl)-2-oxopropyl phosphate + L-glutamate [RHEA:23744]
Step 8 of 9: histidinol-phosphatase (EC 3.1.3.15). Genes: hisJ (D1831_02015, A0A3R8LLM3)
  L-histidinol phosphate + H2O = L-histidinol + phosphate [RHEA:14465]
Step 9 of 9: histidinol dehydrogenase (EC 1.1.1.23). Genes: hisD (D1831_02030, A0A3R8J9M5)
  L-histidinol + 2 NAD(+) + H2O = L-histidine + 2 NADH + 3 H(+) [RHEA:20641]

Not placed at a step:
Other members. Genes: hisZ (D1831_02020, A0A3R8KK89)

Pathway: L-histidine biosynthesis (amino-acid biosynthesis) in Lactiplantibacillus garii.
